Amino acid metabolism > degradation > branched-chain amino acid > leucine > methylcrotonoyl-CoA carboxylase heterodimer > subunit alpha
Lotus japonicus, MapMan bin assignment (PLAZA 5.0)

Identifier: 4.2.7.5.1.1
Parent bin: Amino acid metabolism > degradation > branched-chain amino acid > leucine > methylcrotonoyl-CoA carboxylase heterodimer

Genes assigned to this bin (1):
- Lj5g0010820
